Reactions with no subsystem in Caloranaerobacter azorensis H53214 (part 13 of 13)
Subsystem of communityA_1156417_3_modelXA_717962_3_model (LuisSoares/MMinte), a genome-scale metabolic model of Caloranaerobacter azorensis H53214. It holds 2049 reactions and 1549 genes.

1886. cis 2 Methyl 5 isopropylhexa 2 5 dienal dehydrogenase
   H2O + NAD + cis 2 Methyl 5 isopropylhexa 2 5 dienal <=> NADH + 2 H + cis 2 Methyl 5 isopropylhexa 2 5 dienoic acid  (cytosol_0)
   Genes: fig|717962.3.peg.3175

1887. R03234
   NADPH + H + L Sorbose 1P <=> NADP + Sorbitol 6 phosphate  (cytosol_0)
   Genes: fig|717962.3.peg.1296

1888. 4 hydroxy 5 phenyltetrahydro 1 3 oxazin 2 one NAD oxidoreductase
   NAD + 4 Hydroxy 5 phenyltetrahydro 1 3 oxazin 2 one <=> NADH + H + 5 Phenyl 1 3 oxazinane 2 4 dione  (cytosol_0)
   Genes: (fig|717962.3.peg.2447) or (fig|717962.3.peg.200)

1889. ATP dGMP phosphotransferase
   ATP + H + dGMP <=> ADP + dGDP  (cytosol_0)
   Genes: ((fig|717962.3.peg.2247) or RefSeq.717962.3.FP929038.CDS.2152570.2153103.fwd or (fig|717962.3.peg.319) or RefSeq.717962.3.FP929038.CDS.2378982.2379623.rev or RefSeq.717962.3.FP929038.CDS.537233.537817.fwd or (fig|717962.3.peg.1990)) or ((fig|717962.3.peg.2247) or RefSeq.717962.3.FP929038.CDS.2152570.2153103.fwd or (fig|717962.3.peg.319) or RefSeq.717962.3.FP929038.CDS.2378982.2379623.rev or RefSeq.717962.3.FP929038.CDS.537233.537817.fwd or (fig|717962.3.peg.1990))

1890. Acetoin racemase
   ACTN <=> S Acetoin  (cytosol_0)
   Genes: (fig|717962.3.peg.2396) or RefSeq.717962.3.FP929038.CDS.2528617.2529285.rev

1891. ATP 6 deoxy L galactose 1 phosphotransferase
   ATP + L Fucose <=> ADP + H + L Fucose 1 phosphate  (cytosol_0)
   Genes: fig|717962.3.peg.1172

1892. 1 tetradec 7 enoyl sn glycerol 3 phosphate O acyltransferase n C14 1
   H + Tetradecenoyl ACP + 1 tetradec 7 enoyl sn glycerol 3 phosphate => ACP + 1 2 ditetradec 7 enoyl sn glycerol 3 phosphate  (cytosol_0)
   Genes: (fig|717962.3.peg.3153) or RefSeq.717962.3.FP929038.CDS.3331111.3331836.fwd

1893. Imidazole acetaldehyde NAD oxidoreductase
   H2O + NAD + Imidazole acetaldehyde => NADH + 2 H + 4 Imidazoleacetate  (cytosol_0)
   Genes: fig|717962.3.peg.3063

1894. alcophosphamide NAD oxidoreductase
   NADH + H + Aldophosphamide <=> NAD + Alcophosphamide  (cytosol_0)
   Genes: (fig|717962.3.peg.2447) or (fig|717962.3.peg.200)

1895. 3 Isopropylmalate NAD oxidoreductase
   NAD + 3 Isopropylmalate <=> NADH + H + 2 isopropyl 3 oxosuccinate  (cytosol_0)
   Genes: ((fig|717962.3.peg.3296) or RefSeq.717962.3.FP929038.CDS.3487784.3488872.fwd) or ((fig|717962.3.peg.3296) or RefSeq.717962.3.FP929038.CDS.3487784.3488872.fwd)

1896. R01652
   H + 2 isopropyl 3 oxosuccinate => CO2 + 4MOP  (cytosol_0)
   Genes: (fig|717962.3.peg.3296) or RefSeq.717962.3.FP929038.CDS.3487784.3488872.fwd

1897. L valine carboxy lyase 2 methylpropanamine forming
   H + L Valine <=> CO2 + Isobutylamine  (cytosol_0)
   Genes: fig|717962.3.peg.318

1898. Lysophospholipase L2 2 acylglycerophosphoglycerol n C14 1
   H2O + 2 Acyl sn glycero 3 phosphoglycerol tetradec 7 enoyl => H + Glycerophosphoglycerol + tetradecenoate  (cytosol_0)
   Genes: (fig|717962.3.peg.455) or RefSeq.717962.3.FP929038.CDS.689274.690254.fwd

1899. ATP 1D myo inositol 1 3 4 trisphosphate 6 phosphotransferase
   ATP + Inositol 1 3 4 trisphosphate <=> ADP + Inositol 1 3 4 6 tetrakisphosphate  (cytosol_0)
   Genes: fig|717962.3.peg.905

1900. Acetyl CoA carboxylase phosphate phosphohydrolase
   H2O + Acetyl CoA carboxylase phosphate <=> Phosphate + H + Acetyl CoA carboxylase  (cytosol_0)
   Genes: RefSeq_._717962_._3_._FP929038_._CDS_._1042908_._1043393_._fwd

1901. ATP R mevalonate 5 phosphotransferase
   ATP + Mevalonic acid <=> ADP + H + 5 phosphomevalonate  (cytosol_0)
   Genes: fig|717962.3.peg.2696

1902. dTDP 4 oxo 2 6 dideoxy D glucose 3 5 epimerase
   dTDP 4 oxo 2 6 dideoxy D glucose <=> dTDP 4 oxo 2 6 dideoxy L mannose  (cytosol_0)
   Genes: fig|717962.3.peg.250

1903. 2 naphthylmethanol NAD oxidoreductase
   NAD + 2 Naphthylmethanol <=> NADH + H + 2 Naphthaldehyde  (cytosol_0)
   Genes: (fig|717962.3.peg.2447) or (fig|717962.3.peg.200)

1904. R06928
   H2O + NAD + 2 Naphthaldehyde <=> NADH + 2 H + 2 Naphthoic acid  (cytosol_0)
   Genes: fig|717962.3.peg.3175

1905. primary
   NAD + 1 Alcohol <=> NADH + H + RCHO  (cytosol_0)
   Genes: (fig|717962.3.peg.2447) or (fig|717962.3.peg.200)

1906. myo inositol hexakisphosphate 4 phosphohydrolase
   H2O + Phytate <=> Phosphate + H + Inositol 1 2 3 5 6 pentakisphosphate  (cytosol_0)
   Genes: fig|717962.3.peg.211

1907. UDPglucosamine 4 epimerase
   UDP glucosamine <=> UDP galactosamine  (cytosol_0)
   Genes: (fig|717962.3.peg.23) or (fig|717962.3.peg.2150) or RefSeq.717962.3.FP929038.CDS.2282711.2282908.rev

1908. R06789
   H2O + 2 Hydroxy 6 ketononatrienedioate => H + Fumarate + Oxopent 4 enoate  (cytosol_0)
   Genes: fig|717962.3.peg.1091

1909. dTDP 4 oxo 2 6 dideoxy D glucose 5 epimerase
   dTDP 4 oxo 2 6 dideoxy alpha D glucose <=> dTDP 4 oxo 2 6 dideoxy L glucose  (cytosol_0)
   Genes: fig|717962.3.peg.250

1910. 2 3 Dihydroxy 3 methylpentanoate hydro lyase
   2 3 Dihydroxy 3 methylvalerate => H2O + 3MOP  (cytosol_0)
   Genes: (fig|717962.3.peg.3297) or RefSeq.717962.3.FP929038.CDS.3488910.3490580.fwd

1911. 1D myo Inositol 4 phosphate phosphohydrolase
   H2O + Inositol 4 phosphate => Phosphate + L Inositol  (cytosol_0)
   Genes: fig|717962.3.peg.476

1912. ADP ribose ribophosphohydrolase
   H2O + ADPribose => AMP + 2 H + ribose 5 phosphate  (cytosol_0)
   Genes: RefSeq.717962.3.FP929038.CDS.1919696.1920148.fwd or (fig|717962.3.peg.2301) or RefSeq.717962.3.FP929038.CDS.2785822.2786352.fwd or RefSeq.717962.3.FP929038.CDS.316191.316577.fwd or RefSeq.717962.3.FP929038.CDS.2429777.2430418.rev

1913. S 3 hydroxyacyl CoA NAD oxidoreductase
   NAD + 4 H + 3S 3 Hydroxyadipyl CoA <=> NADH + 3 Oxoadipyl CoA  (cytosol_0)
   Genes: (unknown gene and (RefSeq.717962.3.FP929038.CDS.1502650.1503489.rev or RefSeq.717962.3.FP929038.CDS.1087182.1088129.fwd or RefSeq.717962.3.FP929038.CDS.3123121.3123960.rev or (fig|717962.3.peg.1333) or RefSeq.717962.3.FP929038.CDS.1535270.1536223.fwd or RefSeq.717962.3.FP929038.CDS.3385048.3386019.rev or RefSeq.717962.3.FP929038.CDS.3125179.3126084.rev)) or (RefSeq.717962.3.FP929038.CDS.1502650.1503489.rev or RefSeq.717962.3.FP929038.CDS.1087182.1088129.fwd or RefSeq.717962.3.FP929038.CDS.3123121.3123960.rev or (fig|717962.3.peg.1333) or RefSeq.717962.3.FP929038.CDS.1535270.1536223.fwd or RefSeq.717962.3.FP929038.CDS.3385048.3386019.rev or RefSeq.717962.3.FP929038.CDS.3125179.3126084.rev)

1914. Ureidoglycine aminohydrolase
   H2O + Ureidoglycine <=> NH3 + Ureidoglycolate  (cytosol_0)
   Genes: RefSeq.717962.3.FP929038.CDS.326678.327844.fwd or (fig|717962.3.peg.130)

1915. R04917
   H2O + NADP + 5 2 Formylethyl 4 6 dihydroxypicolinate <=> NADPH + 2 H + 5 2 Carboxyethyl 4 6 dihydroxypicolinate  (cytosol_0)
   Genes: fig|717962.3.peg.3175

1916. R04916
   H2O + NAD + 5 2 Formylethyl 4 6 dihydroxypicolinate <=> NADH + 2 H + 5 2 Carboxyethyl 4 6 dihydroxypicolinate  (cytosol_0)
   Genes: fig|717962.3.peg.3175

1917. S lactaldehyde NAD oxidoreductase
   H2O + NAD + L Lactaldehyde <=> NADH + 2 H + L Lactate  (cytosol_0)
   Genes: fig|717962.3.peg.3294

1918. lactate oxidation
   L Lactate + Ubiquinone 8 => Pyruvate + Ubiquinol 8  (cytosol_0)
   Genes: (fig|717962.3.peg.2666) or (fig|717962.3.peg.2703) or (fig|717962.3.peg.1179) or RefSeq.717962.3.FP929038.CDS.1391613.1392566.fwd or (fig|717962.3.peg.1671)

1919. 1 octadec 7 enoyl sn glycerol 3 phosphate O acyltransferase n C18 1
   H + Octadecenoyl ACP + 1 octadec 11 enoyl sn glycerol 3 phosphate => ACP + 1 2 dioctadec 11 enoyl sn glycerol 3 phosphate  (cytosol_0)
   Genes: (fig|717962.3.peg.3153) or RefSeq.717962.3.FP929038.CDS.3331111.3331836.fwd

1920. R07898
   NAD + 3 Hydroxy OPC4 CoA <=> NADH + H + 3 Oxo OPC4 CoA  (cytosol_0)
   Genes: RefSeq.717962.3.FP929038.CDS.1502650.1503489.rev or RefSeq.717962.3.FP929038.CDS.1087182.1088129.fwd or RefSeq.717962.3.FP929038.CDS.3123121.3123960.rev or (fig|717962.3.peg.1333) or RefSeq.717962.3.FP929038.CDS.1535270.1536223.fwd or RefSeq.717962.3.FP929038.CDS.3385048.3386019.rev or RefSeq.717962.3.FP929038.CDS.3125179.3126084.rev

1921. N 5 Phospho beta D ribosylanthranilate ketol isomerase
   N 5 phosphoribosyl anthranilate <=> 1 2 carboxyphenylamino 1 deoxyribulose 5 phosphate  (cytosol_0)
   Genes: (fig|717962.3.peg.2453) or RefSeq.717962.3.FP929038.CDS.2600380.2600568.fwd

1922. Methylmalonyl CoA epimerase
   L methylmalonyl CoA <=> D methylmalonyl CoA  (cytosol_0)
   Genes: RefSeq_._717962_._3_._FP929038_._CDS_._1197692_._1198171_._fwd

1923. S methylmalonyl CoA carboxy lyase propanoyl CoA forming
   H + D methylmalonyl CoA => CO2 + Propionyl CoA  (cytosol_0)
   Genes: fig|717962.3.peg.1676

1924. O phospho L serine phosphohydrolase
   H2O + phosphoserine => Phosphate + L Serine  (cytosol_0)
   Genes: fig|717962.3.peg.211

1925. Mevalonate NAD oxidoreductase CoA acetylating
   2 NAD + CoA + Mevalonic acid <=> 2 NADH + 2 H + HMG CoA  (cytosol_0)
   Genes: fig|717962.3.peg.2595

1926. R08087
   H2O + NAD + R Citronellal <=> NADH + 2 H + Citronellate  (cytosol_0)
   Genes: fig|717962.3.peg.3175

1927. R08096
   H2O + NAD + S Citronellal <=> NADH + 2 H + Citronellate  (cytosol_0)
   Genes: fig|717962.3.peg.3175

1928. 5 Methylcytosine aminohydrolase
   H2O + H + 5 Methylcytosine => NH3 + Thymine  (cytosol_0)
   Genes: fig|717962.3.peg.385

1929. 5 6 Dihydrothymine NAD oxidoreductase
   NAD + Dihydrothymine <=> NADH + H + Thymine  (cytosol_0)
   Genes: (fig|717962.3.peg.1772) or RefSeq.717962.3.FP929038.CDS.1998443.1999540.fwd

1930. 2 Acetolactate methylmutase
   ALCTT <=> 2 Oxo 3 hydroxyisovalerate  (cytosol_0)
   Genes: (fig|717962.3.peg.3293) or RefSeq.717962.3.FP929038.CDS.3483607.3484623.fwd

1931. 2 3 Dihydroxy 3 methylbutanoate NADP oxidoreductase isomerizing
   NADP + 2 3 Dihydroxy isovalerate <=> NADPH + H + 2 Oxo 3 hydroxyisovalerate  (cytosol_0)
   Genes: ((fig|717962.3.peg.3293) or RefSeq.717962.3.FP929038.CDS.3483607.3484623.fwd) or ((fig|717962.3.peg.3293) or RefSeq.717962.3.FP929038.CDS.3483607.3484623.fwd)

1932. 3 Mercaptolactate NAD oxidoreductase
   NAD + 3 Mercaptolactate <=> NADH + H + Mercaptopyruvate  (cytosol_0)
   Genes: (fig|717962.3.peg.2666) or (fig|717962.3.peg.2703) or (fig|717962.3.peg.1179) or RefSeq.717962.3.FP929038.CDS.1391613.1392566.fwd or (fig|717962.3.peg.1671)

1933. ATP erythritol 4 phosphotransferase
   ATP + Phycite <=> ADP + D Erythritol 4 phosphate  (cytosol_0)
   Genes: RefSeq.717962.3.FP929038.CDS.1368562.1370055.fwd or (fig|717962.3.peg.1158)

1934. R06063
   H2O + 5 Hydroxyisourate => CO2 + H + R Allantoin  (cytosol_0)
   Genes: unknown gene

1935. P1 P4 bis5 uridyl tetraphosphate uridylohydrolase
   H2O + UppppU => UTP + H + UMP  (cytosol_0)
   Genes: fig|717962.3.peg.1078

1936. S Hydroxyoctanoyl CoA hydro lyase
   S Hydroxyoctanoyl CoA <=> H2O + 2E Octenoyl CoA  (cytosol_0)
   Genes: (fig|717962.3.peg.1341) or (fig|717962.3.peg.582) or (fig|717962.3.peg.1340)

1937. 6 Phospho D glucono 1 5 lactone lactonohydrolase
   H2O + 6 phospho D glucono 1 5 lactone => H + 6 Phospho D gluconate  (cytosol_0)
   Genes: fig|717962.3.peg.3231

1938. ATP viomycin O phosphotransferase
   ATP + Viomycin <=> ADP + H + O Phosphoviomycin  (cytosol_0)
   Genes: fig|717962.3.peg.1660

1939. Cyclohexylamine oxygen oxidoreductase deaminating
   H2O + O2 + Cyclohexanamine <=> NH3 + H2O2 + Cyclohexanone  (cytosol_0)
   Genes: fig|717962.3.peg.340

1940. ATP pantothenate 4 phosphotransferase
   ATP + PAN <=> ADP + H + 4 phosphopantothenate  (cytosol_0)
   Genes: (fig|717962.3.peg.1884) or (fig|717962.3.peg.1839) or RefSeq.717962.3.FP929038.CDS.212443.213243.fwd or RefSeq.717962.3.FP929038.CDS.212443.213243.fwd

1941. R07894
   NAD + 3 Hydroxy OPC6 CoA <=> NADH + H + 3 Oxo OPC6 CoA  (cytosol_0)
   Genes: RefSeq.717962.3.FP929038.CDS.1502650.1503489.rev or RefSeq.717962.3.FP929038.CDS.1087182.1088129.fwd or RefSeq.717962.3.FP929038.CDS.3123121.3123960.rev or (fig|717962.3.peg.1333) or RefSeq.717962.3.FP929038.CDS.1535270.1536223.fwd or RefSeq.717962.3.FP929038.CDS.3385048.3386019.rev or RefSeq.717962.3.FP929038.CDS.3125179.3126084.rev

1942. acyl CoA sphingosine N acyltransferase
   Sphingoid + Acyl CoA <=> CoA + 2 H + Ceramide  (cytosol_0)
   Genes: RefSeq_._717962_._3_._FP929038_._CDS_._690269_._690925_._fwd

1943. Coniferyl aldehyde NAD oxidoreductase
   H2O + NAD + Ferulaldehyde <=> NADH + 2 H + Ferulate  (cytosol_0)
   Genes: RefSeq.717962.3.FP929038.CDS.3324278.3325522.fwd or (fig|717962.3.peg.3148)

1944. Coniferyl aldehyde NADP oxidoreductase
   H2O + NADP + Ferulaldehyde <=> NADPH + 2 H + Ferulate  (cytosol_0)
   Genes: RefSeq.717962.3.FP929038.CDS.3324278.3325522.fwd or (fig|717962.3.peg.3148)

1945. ATP GTP 3 diphosphotransferase
   ATP + GTP <=> AMP + 2 H + Guanosine 5 triphosphate 3 diphosphate  (cytosol_0)
   Genes: (fig|717962.3.peg.1634) or (fig|717962.3.peg.2374) or (fig|717962.3.peg.3184)

1946. ATP diphosphate lyase cyclizing 3 5 cyclic AMP forming
   ATP => PPi + H + cAMP  (cytosol_0)
   Genes: RefSeq_._717962_._3_._FP929038_._CDS_._98293_._98784_._fwd or RefSeq_._717962_._3_._FP929038_._CDS_._98293_._98784_._fwd

1947. acyl CoA sphingosine N acyltransferase
   Sphinganine + Acyl CoA <=> CoA + 2 H + Dihydroceramide  (cytosol_0)
   Genes: RefSeq_._717962_._3_._FP929038_._CDS_._690269_._690925_._fwd

1948. O Phospho 4 hydroxy L threonine phospho lyase adding water
   H2O + 4 Phosphonooxy threonine => Phosphate + 4 Hydroxy L threonine  (cytosol_0)
   Genes: (fig|717962.3.peg.1896) or RefSeq.717962.3.FP929038.CDS.2046056.2047546.rev

1949. L arogenate hydro lyase decarboxylating L phenylalanine forming
   H + Pretyrosine => H2O + CO2 + L Phenylalanine  (cytosol_0)
   Genes: (fig|717962.3.peg.2600) or (fig|717962.3.peg.1305) or (fig|717962.3.peg.66)

1950. Coproporphyrinogen oxygen oxidoreductasedecarboxylating
   O2 + 2 H + CoproporphyrinogenIII <=> 2 H2O + 2 CO2 + ProtoporphyrinogenIX  (cytosol_0)
   Genes: fig|717962.3.peg.2276

1951. 3 hydroxy 5 methylhex 4 enoyl CoA NAD oxidoreductase
   NAD + 3 Hydroxy 5 methylhex 4 enoyl CoA <=> NADH + H + 5 Methyl 3 oxo 4 hexenoyl CoA  (cytosol_0)
   Genes: RefSeq.717962.3.FP929038.CDS.1502650.1503489.rev or RefSeq.717962.3.FP929038.CDS.1087182.1088129.fwd or RefSeq.717962.3.FP929038.CDS.3123121.3123960.rev or (fig|717962.3.peg.1333) or RefSeq.717962.3.FP929038.CDS.1535270.1536223.fwd or RefSeq.717962.3.FP929038.CDS.3385048.3386019.rev or RefSeq.717962.3.FP929038.CDS.3125179.3126084.rev

1952. Lysophospholipase L2 2 acylglycerophosphoethanolamine n C14 1
   H2O + 2 Acyl sn glycero 3 phosphoethanolamine tetradec 7 enoyl => H + Glycerophosphoethanolamine + tetradecenoate  (cytosol_0)
   Genes: (fig|717962.3.peg.455) or RefSeq.717962.3.FP929038.CDS.689274.690254.fwd

1953. 3S 3 Hydroxyacyl CoA NAD oxidoreductase
   NAD + Hydroxymethylphenylsuccinyl CoA <=> NADH + H + Benzoylsuccinyl CoA  (cytosol_0)
   Genes: RefSeq.717962.3.FP929038.CDS.1502650.1503489.rev or RefSeq.717962.3.FP929038.CDS.1087182.1088129.fwd or RefSeq.717962.3.FP929038.CDS.3123121.3123960.rev or (fig|717962.3.peg.1333) or RefSeq.717962.3.FP929038.CDS.1535270.1536223.fwd or RefSeq.717962.3.FP929038.CDS.3385048.3386019.rev or RefSeq.717962.3.FP929038.CDS.3125179.3126084.rev

1954. 4 5 Dihydro 4 oxo 5 imidazolepropanoate hydro lyase
   H + 4 Imidazolone 5 propanoate <=> H2O + Urocanate  (cytosol_0)
   Genes: (fig|717962.3.peg.1002) or RefSeq.717962.3.FP929038.CDS.3424802.3425695.fwd or RefSeq.717962.3.FP929038.CDS.410475.411374.fwd

1955. cyclic imide amidohydrolase decyclicizing
   H2O + Maleimide <=> H + Maleamate  (cytosol_0)
   Genes: RefSeq_._717962_._3_._FP929038_._CDS_._1282114_._1283613_._fwd

1956. D Galactose 6 phosphate ketol isomerase
   6 Phospho D galactose <=> D Tagatose 6 phosphate  (cytosol_0)
   Genes: RefSeq.717962.3.FP929038.CDS.2803129.2804730.fwd or (fig|717962.3.peg.2651)

1957. ATP D tagatose 6 phosphate 1 phosphotransferase
   ATP + D Tagatose 6 phosphate <=> ADP + H + D Tagatose 1 6 biphosphate  (cytosol_0)
   Genes: (unknown gene and (fig|717962.3.peg.1172)) or (RefSeq.717962.3.FP929038.CDS.2922226.2923305.fwd or RefSeq.717962.3.FP929038.CDS.1371262.1372428.fwd or (fig|717962.3.peg.1121) or (fig|717962.3.peg.2752) or RefSeq.717962.3.FP929038.CDS.206516.207490.fwd or RefSeq.717962.3.FP929038.CDS.1322510.1323484.fwd or (fig|717962.3.peg.2842) or (fig|717962.3.peg.1877)) or (RefSeq.717962.3.FP929038.CDS.23330.24496.fwd or (fig|717962.3.peg.22))

1958. R06371
   H2O + 4 Isopropenyl 2 oxy cyclohexanecarboxyl CoA <=> H + 3 Isopropenylpimelyl CoA  (cytosol_0)
   Genes: fig|717962.3.peg.1091

1959. ATP protein L histidine Npi phosphotransferase
   ATP + Protein histidine <=> ADP + H + Protein N pros phosphohistidine  (cytosol_0)
   Genes: RefSeq.717962.3.FP929038.CDS.1064098.1065297.fwd or (fig|717962.3.peg.823)

1960. Z phenylacetaldehyde oxime hydro lyase
   Z Phenylacetaldehyde oxime <=> H2O + Benzyl cyanide  (cytosol_0)
   Genes: RefSeq.717962.3.FP929038.CDS.1980600.1981778.rev or (fig|717962.3.peg.1755)

1961. 3S 3 Hydroxyacyl CoA NAD oxidoreductase
   NAD + S 3 Hydroxyacyl CoA <=> NADH + H + 3 Oxoacyl CoA  (cytosol_0)
   Genes: RefSeq.717962.3.FP929038.CDS.1502650.1503489.rev or RefSeq.717962.3.FP929038.CDS.1087182.1088129.fwd or RefSeq.717962.3.FP929038.CDS.3123121.3123960.rev or (fig|717962.3.peg.1333) or RefSeq.717962.3.FP929038.CDS.1535270.1536223.fwd or RefSeq.717962.3.FP929038.CDS.3385048.3386019.rev or RefSeq.717962.3.FP929038.CDS.3125179.3126084.rev

1962. FACOAL140ISO
   ATP + CoA + fa1 => PPi + AMP + fa1coa  (cytosol_0)
   Genes: (fig|717962.3.peg.1560) or (fig|717962.3.peg.364)

1963. trypanothione hydroperoxide oxidoreductase
   TSH + ROOH <=> H2O + TSST + ROH  (cytosol_0)
   Genes: RefSeq_._717962_._3_._FP929038_._CDS_._1033826_._1034281_._fwd

1964. Isocitrate NADP oxidoreductase
   NADP + Isocitrate <=> NADPH + H + Oxalosuccinate  (cytosol_0)
   Genes: fig|717962.3.peg.967

1965. oxalosuccinate carboxy lyase 2 oxoglutarate forming
   H + Oxalosuccinate => CO2 + 2 Oxoglutarate  (cytosol_0)
   Genes: fig|717962.3.peg.967

1966. 1 hexadec 7 enoyl sn glycerol 3 phosphate O acyltransferase n C16 1
   H + Hexadecenoyl ACP + 1 hexadec 9 enoyl sn glycerol 3 phosphate => ACP + 1 2 dihexadec 9 enoyl sn glycerol 3 phosphate  (cytosol_0)
   Genes: (fig|717962.3.peg.3153) or RefSeq.717962.3.FP929038.CDS.3331111.3331836.fwd

1967. diacylglycerol kinase n C16 1
   ATP + 1 2 Diacyl sn glycerol dihexadec 9 enoyl <=> ADP + 1 2 dihexadec 9 enoyl sn glycerol 3 phosphate  (cytosol_0)
   Genes: fig|717962.3.peg.1660

1968. ATP pyridoxine 5 phosphotransferase
   ATP + Pyridoxol <=> ADP + H + Pyridoxine phosphate  (cytosol_0)
   Genes: (fig|717962.3.peg.1369) or (fig|717962.3.peg.211)

1969. ATP pyridoxal 5 phosphotransferase
   ATP + PM <=> ADP + H + Pyridoxamine phosphate  (cytosol_0)
   Genes: (fig|717962.3.peg.1369) or (fig|717962.3.peg.211)

1970. salicylaldehyde NAD oxidoreductase
   H2O + NAD + Salicylaldehyde <=> NADH + 2 H + SALC  (cytosol_0)
   Genes: fig|717962.3.peg.3175

1971. 2 Phosphoglycolate phosphohydrolase
   H2O + 2 Phosphoglycolate => Phosphate + Glycolate  (cytosol_0)
   Genes: (fig|717962.3.peg.1255) or (fig|717962.3.peg.2407)

1972. Glycolate oxygen 2 oxidoreductase
   O2 + Glycolate => H2O2 + Glyoxalate  (cytosol_0)
   Genes: unknown gene and ((fig|717962.3.peg.586) or (fig|717962.3.peg.525))

1973. chitobiose N acetylglucosaminohydrolase
   H2O + Chitobiose => 2 N Acetyl D glucosamine  (cytosol_0)
   Genes: fig|717962.3.peg.894

1974. ATP selenide water phosphotransferase
   H2O + ATP + Selenide <=> Phosphate + AMP + 2 H + Selenophosphate  (cytosol_0)
   Genes: fig|717962.3.peg.1201

1975. trichloroethanol NAD oxidoreductase
   NADH + H + Chloral hydrate <=> H2O + NAD + Trichloroethanol  (cytosol_0)
   Genes: (fig|717962.3.peg.2447) or (fig|717962.3.peg.200)

1976. Acyl CoA retinol O acyltransferase
   Retinol + Acyl CoA <=> CoA + H + Retinyl ester  (cytosol_0)
   Genes: fig|717962.3.peg.3183

1977. R07678
   Phosphate + H + GDP L galactose <=> GDP + L Galactose 1 phosphate  (cytosol_0)
   Genes: fig|717962.3.peg.1114

1978. 5 6 Dihydrouracil amidohydrolase
   H2O + Hydrouracil => H + 3 Ureidopropanoate  (cytosol_0)
   Genes: RefSeq_._717962_._3_._FP929038_._CDS_._1282114_._1283613_._fwd

1979. 4 Carboxymuconolactone carboxy lyase
   H + 4 Carboxymuconolactone => CO2 + 3 oxoadipate enol lactone  (cytosol_0)
   Genes: (fig|717962.3.peg.733) or (fig|717962.3.peg.785) or (fig|717962.3.peg.788) or (fig|717962.3.peg.786)

1980. 4 carboxymethylbut 3 en 4 olide enol lactonohydrolase
   H2O + 3 oxoadipate enol lactone => H + 3 Oxoadipate  (cytosol_0)
   Genes: fig|717962.3.peg.3098

1981. 4 Aminobutyraldehyde NAD oxidoreductase
   H2O + NADP + 4 Aminobutanal => NADPH + 2 H + GABA  (cytosol_0)
   Genes: fig|717962.3.peg.3063

1982. FACOAL170ISO
   ATP + CoA + fa11 => PPi + AMP + fa11coa  (cytosol_0)
   Genes: (fig|717962.3.peg.1560) or (fig|717962.3.peg.364)

1983. R03298
   ATP + DPG <=> ADP + Phosphate + H + cDPG  (cytosol_0)
   Genes: fig|717962.3.peg.1947

1984. hydroxycinnamoyl CoA anthocyanidin 3 5 diglucoside 5 O glucoside 6 O hydroxycinnamoyltransferase
   4 Coumaroyl CoA + Delphin <=> CoA + Delphinidin 3 O beta D glucoside 5 O 6 coumaroyl beta D glucoside  (cytosol_0)
   Genes: fig|717962.3.peg.3257

1985. D 2 6 Diaminohexanoic acid 5 6 aminomutase
   D Lysine <=> 2 5 Diaminohexanoate  (cytosol_0)
   Genes: RefSeq.717962.3.FP929038.CDS.3329604.3330890.fwd or (fig|717962.3.peg.3152)

1986. retinol NAD oxidoreductase
   NAD + Retinol <=> NADH + H + Retinal  (cytosol_0)
   Genes: (fig|717962.3.peg.2447) or (fig|717962.3.peg.200)

1987. Lysophospholipase L1 2 acylglycerophosphoethanolamine n C18 0 periplasm
   H2O + H + L 2 Lysophosphatidylethanolamine => Glycerophosphoethanolamine + ocdca  (cytosol_0)
   Genes: (fig|717962.3.peg.455) or RefSeq.717962.3.FP929038.CDS.689274.690254.fwd

1988. 1 hydroxymethylnaphthalene NAD oxidoreductase
   NAD + 1 Naphthalenemethanol <=> NADH + H + 1 Naphthaldehyde  (cytosol_0)
   Genes: (fig|717962.3.peg.2447) or (fig|717962.3.peg.200)

1989. R06918
   H2O + NAD + 1 Naphthaldehyde <=> NADH + 2 H + 1 Naphthoic acid  (cytosol_0)
   Genes: fig|717962.3.peg.3175

1990. 4 aminobutanal NAD 1 oxidoreductase
   H2O + NAD + 4 Aminobutanal => NADH + 2 H + GABA  (cytosol_0)
   Genes: (fig|717962.3.peg.3063) or (fig|717962.3.peg.3175)

1991. 2 phenyl 1 3 propanediol monocarbamate NAD oxidoreductase
   NAD + 2 Phenyl 1 3 propanediol monocarbamate <=> NADH + H + 3 Carbamoyl 2 phenylpropionaldehyde  (cytosol_0)
   Genes: (fig|717962.3.peg.2447) or (fig|717962.3.peg.200)

1992. S Methyl 3 phospho 1 thio D glycerate phosphohydrolase
   H2O + S Methyl 3 phospho 1 thio D glycerate <=> Phosphate + H + S Methyl 1 thio D glycerate  (cytosol_0)
   Genes: (fig|717962.3.peg.1255) or (fig|717962.3.peg.2407)

1993. 2 Deoxyadenosine 5 monophosphate phosphohydrolase
   H2O + dAMP => Phosphate + Deoxyadenosine  (cytosol_0)
   Genes: fig|717962.3.peg.3060

1994. ATP NAD 2 phosphotransferase
   ATP + NAD <=> NADP + ADP + H  (cytosol_0)
   Genes: fig|717962.3.peg.929

1995. Lysolecithin 2 3 acylmutase
   3 Lysolecithin <=> 2 Lysolecithin  (cytosol_0)
   Genes: (fig|717962.3.peg.2251) or (fig|717962.3.peg.1099) or RefSeq.717962.3.FP929038.CDS.2382901.2384259.rev

1996. R07417
   H2O + NAD + gamma glutamyl gamma butyraldehyde => NADH + 2 H + gamma Glutamyl GABA  (cytosol_0)
   Genes: fig|717962.3.peg.3175

1997. FACOAL150ISO
   ATP + CoA + fa3 => PPi + AMP + fa3coa  (cytosol_0)
   Genes: (fig|717962.3.peg.1560) or (fig|717962.3.peg.364)

1998. RXN 5183c
   NADPH + H + N2 Acetyl L aminoadipyl delta phosphate => NADP + Phosphate + N2 Acetyl L aminoadipate semialdehyde  (cytosol_0)
   Genes: fig|717962.3.peg.3175

1999. 3 Hydroxy 2 methylpropanoate NAD oxidoreductase
   NAD + 3 Hydroxyisobutyrate <=> NADH + H + 3 Oxo 2 methylpropanoate  (cytosol_0)
   Genes: RefSeq.717962.3.FP929038.CDS.1502650.1503489.rev or RefSeq.717962.3.FP929038.CDS.1087182.1088129.fwd or RefSeq.717962.3.FP929038.CDS.3123121.3123960.rev or (fig|717962.3.peg.1333) or RefSeq.717962.3.FP929038.CDS.1535270.1536223.fwd or RefSeq.717962.3.FP929038.CDS.3385048.3386019.rev or RefSeq.717962.3.FP929038.CDS.3125179.3126084.rev

2000. 2 6 dihydroxypseudooxynicotinehydrolase
   H2O + 2 6 Dihydroxypseudooxynicotine <=> H + 2 6 Dihydroxypyridine + 4 Methylaminobutyrate  (cytosol_0)
   Genes: fig|717962.3.peg.1091

2001. R06935
   H2O + NAD + 4 Hydroxymethylsalicylaldehyde <=> NADH + 2 H + 4 Hydroxymethylsalicylate  (cytosol_0)
   Genes: fig|717962.3.peg.3175

2002. 3D 3 54 Trihydroxycyclohexane 1 2 dione acylhydrolase decyclizing
   H2O + DKDI => H + 5 Deoxy glucuronic acid  (cytosol_0)
   Genes: fig|717962.3.peg.1091

2003. Lysophospholipase L2 2 acylglycerophosphotidate n C14 1
   H2O + 2 tetradec 7 enoyl sn glycerol 3 phosphate => 2 H + Glycerol 3 phosphate + tetradecenoate  (cytosol_0)
   Genes: (fig|717962.3.peg.455) or RefSeq.717962.3.FP929038.CDS.689274.690254.fwd

2004. biuret amidohydrolase
   H2O + Biuret <=> NH3 + Allophanate  (cytosol_0)
   Genes: (fig|717962.3.peg.2404) or RefSeq.717962.3.FP929038.CDS.2537279.2537758.rev or (fig|717962.3.peg.2612)

2005. hydroxycinnamoyl CoA anthocyanidin 3 5 diglucoside 5 O glucoside 6 O hydroxycinnamoyltransferase
   Caffeoyl CoA + Pelargonin <=> CoA + Pelargonidin 3 glucoside 5 caffeoylglucoside  (cytosol_0)
   Genes: fig|717962.3.peg.3257

2006. S 3 Hydroxytetradecanoyl CoA hydro lyase
   S 3 Hydroxytetradecanoyl CoA <=> H2O + 2E Tetradecenoyl CoA  (cytosol_0)
   Genes: (fig|717962.3.peg.1341) or (fig|717962.3.peg.582) or (fig|717962.3.peg.1340)

2007. 5 deoxy 5 fluorocytidine aminohydrolase
   H2O + H + 5 Deoxy 5 fluorocytidine <=> NH3 + Doxifluridine  (cytosol_0)
   Genes: fig|717962.3.peg.1902

2008. R05594
   2 H2O + 6 Ketoxycyclohex 1 ene 1 carboxyl CoA <=> H + 3 Hydroxypimelyl CoA  (cytosol_0)
   Genes: fig|717962.3.peg.1091

2009. 5 hydroxyisourate amidohydrolase
   H2O + 5 Hydroxyisourate => H + 5 Hydroxy 2 oxo 4 ureido 2 5 dihydro 1H imidazole 5 carboxylate  (cytosol_0)
   Genes: (fig|717962.3.peg.2343) or RefSeq.717962.3.FP929038.CDS.2471204.2472466.rev

2010. R06605
   5 Hydroxy 2 oxo 4 ureido 2 5 dihydro 1H imidazole 5 carboxylate => CO2 + R Allantoin  (cytosol_0)
   Genes: unknown gene

2011. Succinyl CoA L homoserine O succinyltransferase
   Succinyl CoA + L Homoserine => CoA + O Succinyl L homoserine  (cytosol_0)
   Genes: (fig|717962.3.peg.3092) or RefSeq.717962.3.FP929038.CDS.3256953.3257885.fwd

2012. ATP 1 phosphatidyl 1D myo inositol 4 phosphate 5 phosphotransferase
   ATP + Phosphatidylinositol 4 phosphate <=> ADP + Phosphatidylinositol 4 5 bisphosphate  (cytosol_0)
   Genes: RefSeq_._717962_._3_._FP929038_._CDS_._1225107_._1225625_._fwd or RefSeq_._717962_._3_._FP929038_._CDS_._2992726_._2993508_._fwd

2013. CDP glycerol polyglycerophosphate glycerophosphotransferase
   45 CDPglycerol + N Acetyl beta D mannosaminyl 1 4 N acetyl D glucosaminyldiphosphoundecaprenol <=> 45 CMP + 45 H + Prenol 45n teichoic acid  (cytosol_0)
   Genes: unknown gene and ((fig|717962.3.peg.554) or (fig|717962.3.peg.558))

2014. ATP D galacturonate 1 phosphotransferase
   ATP + D Galacturonate <=> ADP + H + D Galacturonate 1 phosphate  (cytosol_0)
   Genes: (fig|717962.3.peg.1508) or RefSeq.717962.3.FP929038.CDS.1735490.1737151.fwd

2015. hydroxycinnamoyl CoA anthocyanidin 3 5 diglucoside 5 O glucoside 6 O hydroxycinnamoyltransferase
   4 Coumaroyl CoA + Cyanin <=> CoA + Cyanidin 3 O beta D glucoside 5 O 6 coumaroyl beta D glucoside  (cytosol_0)
   Genes: fig|717962.3.peg.3257

2016. R06064
   H2O + 5 Hydroxyisourate => CO2 + H + Allantoin  (cytosol_0)
   Genes: unknown gene

2017. 5 6 Dihydrothymine amidohydrolase
   H2O + Dihydrothymine => H + 3 Ureidoisobutyrate  (cytosol_0)
   Genes: RefSeq_._717962_._3_._FP929038_._CDS_._1282114_._1283613_._fwd

2018. GTP 8 9 hydrolase
   H2O + GTP => Formamidopyrimidine nucleoside triphosphate  (cytosol_0)
   Genes: (fig|717962.3.peg.1912) or (RefSeq.717962.3.FP929038.CDS.2491272.2493032.rev or (fig|717962.3.peg.2843) or (fig|717962.3.peg.2363) or RefSeq.717962.3.FP929038.CDS.3013626.3015359.fwd)

2019. 3 4 dihydroxyphenylethyleneglycol NAD oxidoreductase
   NAD + 3 4 Dihydroxyphenylethyleneglycol <=> NADH + H + 3 4 Dihydroxymandelaldehyde  (cytosol_0)
   Genes: (fig|717962.3.peg.2447) or (fig|717962.3.peg.200)

2020. FADH2 NAD oxidoreductase
   NADH + FAD + 2 H <=> NAD + FADH2  (cytosol_0)
   Genes: fig|717962.3.peg.128

2021. 2 Methylpropanoyl CoA oxygen 2 3 oxidoreductase
   O2 + 2 Isobutyryl CoA => 2 H2O + 2 Methacrylyl CoA  (cytosol_0)
   Genes: RefSeq.717962.3.FP929038.CDS.1678259.1679404.fwd or (fig|717962.3.peg.2571) or (fig|717962.3.peg.1418) or (fig|717962.3.peg.1471) or (fig|717962.3.peg.998) or (fig|717962.3.peg.2603)

2022. S 3 Hydroxyisobutyryl CoA hydro lyase
   H2O + Methacrylyl CoA <=> S 3 Hydroxyisobutyryl CoA  (cytosol_0)
   Genes: (fig|717962.3.peg.1341) or (fig|717962.3.peg.582) or (fig|717962.3.peg.1340)

2023. R04857
   H2O + 2 H + 5 Ureido 4 imidazole carboxylate <=> CO2 + NH3 + 5 Amino 4 imidazole carboxylate  (cytosol_0)
   Genes: RefSeq.717962.3.FP929038.CDS.326678.327844.fwd or (fig|717962.3.peg.130)

2024. 2 3 Dihydroxy 3 methylbutanoate NADP oxidoreductase isomerizing
   NADPH + H + ALCTT <=> NADP + 2 3 Dihydroxy isovalerate  (cytosol_0)
   Genes: ((fig|717962.3.peg.3293) or RefSeq.717962.3.FP929038.CDS.3483607.3484623.fwd) or ((fig|717962.3.peg.3293) or RefSeq.717962.3.FP929038.CDS.3483607.3484623.fwd)

2025. 2 3 Dihydroxy 3 methylbutanoate hydro lyase
   2 3 Dihydroxy isovalerate => H2O + 3 Methyl 2 oxobutanoate  (cytosol_0)
   Genes: (fig|717962.3.peg.3297) or RefSeq.717962.3.FP929038.CDS.3488910.3490580.fwd

2026. 4 Carboxymethyl 4 methylbut 2 en 1 4 olide methylmutase
   4 Methylmuconolactone <=> 3 Methylmuconolactone  (cytosol_0)
   Genes: RefSeq_._717962_._3_._FP929038_._CDS_._2987475_._2987990_._fwd

2027. UDP N acetyl D glucosaminuronate 4 epimerase
   UDP N acetyl D glucosaminouronate <=> UDP N acetyl D galactosaminuronic acid  (cytosol_0)
   Genes: fig|717962.3.peg.250

2028. protoheme ferro lyase protoporphyrin forming
   Heme + 2 H => Protoporphyrin + Fe2  (cytosol_0)
   Genes: unknown gene

2029. protoporphyrinogen IX oxygen oxidoreductase
   6 H2O + 2 Protoporphyrin => 3 O2 + 2 ProtoporphyrinogenIX  (cytosol_0)
   Genes: unknown gene

2030. R07280
   H2O + 5 Amino 6 5 phosphoribitylaminouracil => Phosphate + 4 1 D Ribitylamino 5 aminouracil  (cytosol_0)
   Genes: unknown gene

2031. Hydrogen sulfide oxidation
   Sulfate + H => 2 O2 + H2S  (cytosol_0)
   Genes: unknown gene

2032. ADP D glycero D manno heptose 6 epimerase
   ADP D glycero D manno heptose => ADP L glycero D manno heptose  (cytosol_0)
   Genes: unknown gene

2033. Uroporphyrinogen III carboxy lyase
   4 CO2 + CoproporphyrinogenIII => 4 H + UroporphyrinogenIII  (cytosol_0)
   Genes: unknown gene

2034. Nicotinamide ribonucleotide phosphohydrolase
   H2O + Nicotinamide ribonucleotide => Phosphate + N Ribosylnicotinamide  (cytosol_0)
   Genes: fig|1156417.3.peg.1123

2035. ATP N ribosylnicotinamide 5 phosphotransferase
   ATP + N Ribosylnicotinamide <=> ADP + H + Nicotinamide ribonucleotide  (cytosol_0)
   Genes: fig|1156417.3.peg.810

2036. ATP nicotinamide nucleotide adenylyltransferase
   ATP + Nicotinamide ribonucleotide <=> NAD + PPi  (cytosol_0)
   Genes: RefSeq.1156417.3.AZTB01000036.CDS.18464.19051.rev or (fig|1156417.3.peg.1516)

2037. Thymidylate 5 phosphohydrolase
   H2O + dTMP => Phosphate + Thymidine  (cytosol_0)
   Genes: fig|1156417.3.peg.1123

2038. ATP thymidine 5 phosphotransferase
   ATP + Thymidine <=> ADP + H + dTMP  (cytosol_0)
   Genes: (fig|1156417.3.peg.646) or RefSeq.1156417.3.AZTB01000009.CDS.44771.45349.fwd

2039. Sedoheptulose 1 7 bisphosphate 1 phosphohydrolase
   H2O + Sedoheptulose 1 7 bisphosphate => Phosphate + Sedoheptulose7 phosphate  (cytosol_0)
   Genes: fig|1156417.3.peg.833

2040. ATP Sedoheptulose 7 phosphate 1 phosphotransferase
   ATP + Sedoheptulose7 phosphate <=> ADP + H + Sedoheptulose 1 7 bisphosphate  (cytosol_0)
   Genes: RefSeq.1156417.3.AZTB01000017.CDS.34305.35264.fwd or (fig|1156417.3.peg.960)

2041. D glycero beta D manno heptose 1 7 bisphosphate 7 phosphohydrolase
   H2O + D Glycero D manno heptose1 7 bisphosphate => Phosphate + D Glycero D manno heptose1 phosphate  (cytosol_0)
   Genes: fig|717962.3.peg.2116

2042. ATP D glycero beta D manno heptose 1 phosphate adenylyltransferase
   ATP + D Glycero D manno heptose1 phosphate => PPi + ADP D glycero D manno heptose  (cytosol_0)
   Genes: unknown gene

2043. Nicotinamide ribonucleotide phosphohydrolase
   H2O + Nicotinamide ribonucleotide => Phosphate + N Ribosylnicotinamide  (cytosol_0)
   Genes: fig|717962.3.peg.3060

2044. ATP N ribosylnicotinamide 5 phosphotransferase
   ATP + N Ribosylnicotinamide <=> ADP + H + Nicotinamide ribonucleotide  (cytosol_0)
   Genes: fig|717962.3.peg.2885

2045. ATP nicotinamide nucleotide adenylyltransferase
   ATP + Nicotinamide ribonucleotide <=> NAD + PPi  (cytosol_0)
   Genes: fig|717962.3.peg.1737

2046. Sedoheptulose 1 7 bisphosphate 1 phosphohydrolase
   H2O + Sedoheptulose 1 7 bisphosphate => Phosphate + Sedoheptulose7 phosphate  (cytosol_0)
   Genes: fig|717962.3.peg.474

2047. ATP Sedoheptulose 7 phosphate 1 phosphotransferase
   ATP + Sedoheptulose7 phosphate <=> ADP + H + Sedoheptulose 1 7 bisphosphate  (cytosol_0)
   Genes: RefSeq.717962.3.FP929038.CDS.2922226.2923305.fwd or RefSeq.717962.3.FP929038.CDS.1371262.1372428.fwd or (fig|717962.3.peg.1121) or (fig|717962.3.peg.2752) or RefSeq.717962.3.FP929038.CDS.206516.207490.fwd or RefSeq.717962.3.FP929038.CDS.1322510.1323484.fwd or (fig|717962.3.peg.2842) or (fig|717962.3.peg.1877)

2048. D glycero beta D manno heptose 7 phosphate aldose ketose isomerase
   Sedoheptulose7 phosphate => D Glycero D manno heptose7 phosphate  (cytosol_0)
   Genes: unknown gene

2049. ATP D glycero beta D manno heptose 7 phosphate 1 phosphotransferase
   ATP + D Glycero D manno heptose7 phosphate => ADP + H + D Glycero D manno heptose1 7 bisphosphate  (cytosol_0)
   Genes: unknown gene